One subsystem of Lactobacillus silagincola strain IWT5 (Tjmoutinho/Lactobacillus), a genome-scale metabolic model of Secundilactobacillus silagincola: 13 reactions and 4 genes.
The model file names no subsystems; reactions are grouped by the subsystem or pathway that their identifiers have in BiGG, VMH, KEGG or MetaCyc, so a group may be only a fragment of its pathway.

reaction | equation | compartment | EC | gene rule | PMID
(S)-3-Hydroxyhexadecanoyl-CoA:NAD+ oxidoreductase | NAD + (S)-3-Hydroxyhexadecanoyl-CoA ⇌ NADH + H+ + 3-Oxopalmitoyl-CoA | cytosol | 1.1.1.211, 1.1.1.35 | (1714681_._3_._peg_._113 or 1714681_._3_._peg_._704 or 1714681_._3_._peg_._712) or (1714681_._3_._peg_._113 or 1714681_._3_._peg_._704 or 1714681_._3_._peg_._712) | -
myristoyl-CoA:acetylCoA C-myristoyltransferase | Acetyl-CoA + Myristoyl-CoA ⇌ CoA + 3-Oxopalmitoyl-CoA | cytosol | 2.3.1.155, 2.3.1.16 | 1714681_._3_._peg_._380 | -
Hexanoyl-CoA:acetyl-CoA C-acyltransferase | Acetyl-CoA + Hexanoyl-CoA ⇌ CoA + 3-Oxooctanoyl-CoA | cytosol | 2.3.1.16 | 1714681_._3_._peg_._380 | -
(S)-Hydroxyoctanoyl-CoA:NAD+ oxidoreductase | NAD + (S)-Hydroxyoctanoyl-CoA ⇌ NADH + H+ + 3-Oxooctanoyl-CoA | cytosol | 1.1.1.211, 1.1.1.35 | (1714681_._3_._peg_._113 or 1714681_._3_._peg_._704 or 1714681_._3_._peg_._712) or (1714681_._3_._peg_._113 or 1714681_._3_._peg_._704 or 1714681_._3_._peg_._712) | -
(S)-3-Hydroxytetradecanoyl-CoA:NAD+ oxidoreductase | NAD + (S)-3-Hydroxytetradecanoyl-CoA ⇌ NADH + H+ + 3-Oxotetradecanoyl-CoA | cytosol | 1.1.1.211, 1.1.1.35 | (1714681_._3_._peg_._113 or 1714681_._3_._peg_._704 or 1714681_._3_._peg_._712) or (1714681_._3_._peg_._113 or 1714681_._3_._peg_._704 or 1714681_._3_._peg_._712) | -
Lauroyl-CoA:acetyl-CoA C-acyltransferase | Acetyl-CoA + Lauroyl-CoA ⇌ CoA + 3-Oxotetradecanoyl-CoA | cytosol | 2.3.1.16 | 1714681_._3_._peg_._380 | -
(S)-Hydroxydecanoyl-CoA:NAD+ oxidoreductase | NAD + (S)-Hydroxydecanoyl-CoA ⇌ NADH + H+ + 3-Oxodecanoyl-CoA | cytosol | 1.1.1.211, 1.1.1.35 | (1714681_._3_._peg_._113 or 1714681_._3_._peg_._704 or 1714681_._3_._peg_._712) or (1714681_._3_._peg_._113 or 1714681_._3_._peg_._704 or 1714681_._3_._peg_._712) | -
Octanoyl-CoA:acetyl-CoA C-acyltransferase | Acetyl-CoA + Octanoyl-CoA ⇌ CoA + 3-Oxodecanoyl-CoA | cytosol | 2.3.1.16 | 1714681_._3_._peg_._380 | -
Decanoyl-CoA:acetyl-CoA C-acyltransferase | Acetyl-CoA + Decanoyl-CoA ⇌ CoA + 3-Oxododecanoyl-CoA | cytosol | 2.3.1.16 | 1714681_._3_._peg_._380 | -
(S)-3-Hydroxydodecanoyl-CoA:NAD+ oxidoreductase | NAD + (S)-3-Hydroxydodecanoyl-CoA ⇌ NADH + H+ + 3-Oxododecanoyl-CoA | cytosol | 1.1.1.211, 1.1.1.35 | (1714681_._3_._peg_._113 or 1714681_._3_._peg_._704 or 1714681_._3_._peg_._712) or (1714681_._3_._peg_._113 or 1714681_._3_._peg_._704 or 1714681_._3_._peg_._712) | -
(3S)-3-Hydroxyacyl-CoA:NAD+ oxidoreductase | NAD + (S)-3-Hydroxyacyl-CoA ⇌ NADH + H+ + 3-Oxoacyl-CoA | cytosol | 1.1.1.-, 1.1.1.211, 1.1.1.35 | 1714681_._3_._peg_._113 or 1714681_._3_._peg_._704 or 1714681_._3_._peg_._712 | -
(S)-Hydroxyhexanoyl-CoA:NAD+ oxidoreductase | NAD + (S)-Hydroxyhexanoyl-CoA ⇌ NADH + H+ + 3-Oxohexanoyl-CoA | cytosol | 1.1.1.211, 1.1.1.35 | (1714681_._3_._peg_._113 or 1714681_._3_._peg_._704 or 1714681_._3_._peg_._712) or (1714681_._3_._peg_._113 or 1714681_._3_._peg_._704 or 1714681_._3_._peg_._712) | -
butanoyl-CoA:acetyl-CoA C-butanoyltransferase | Acetyl-CoA + Butyryl-CoA ⇌ CoA + 3-Oxohexanoyl-CoA | cytosol | 2.3.1.16, 2.3.1.9 | 1714681_._3_._peg_._380 or 1714681_._3_._peg_._380 | -

Genes: 1714681_._3_._peg_._113, 1714681_._3_._peg_._704, 1714681_._3_._peg_._712, 1714681_._3_._peg_._380

Subsystem: Fatty acid elongation